A KEGG organism pathway
Organism: Rhizobium grahamii (Prokaryotes > Bacteria > Alphaproteobacteria > Rhizobium)
The steps and any description are KEGG's general ones. This genome's genes are matched to them by orthology.

Reaction sequence 1
Step 1: Tetrahydrofolate <=> 5,10-Methylenetetrahydrofolate. 5,10-Methylenetetrahydrofolate + Glycine + H2O <=> Tetrahydrofolate + L-Serine (R00945, EC 2.1.2.1). Catalysed by glycine hydroxymethyltransferase: FZ934_04130.
Step 2: 5,10-Methylenetetrahydrofolate <=> 5,10-Methenyltetrahydrofolate. 5,10-Methylenetetrahydrofolate + NADP+ <=> 5,10-Methenyltetrahydrofolate + NADPH (R01220, EC 1.5.1.5). Catalysed by methylenetetrahydrofolate dehydrogenase (NADP+) / methenyltetrahydrofolate cyclohydrolase: folD (FZ934_00725), folD (FZ934_04235), folD (FZ934_21365).
Step 3: 5,10-Methenyltetrahydrofolate <=> 10-Formyltetrahydrofolate. 5,10-Methenyltetrahydrofolate + H2O <=> 10-Formyltetrahydrofolate + H+ (R01655, EC 3.5.4.9). Catalysed by methylenetetrahydrofolate dehydrogenase (NADP+) / methenyltetrahydrofolate cyclohydrolase: folD.
Step 4: 10-Formyltetrahydrofolate <=> Tetrahydrofolate. Tetrahydrofolate + Formate + ATP <=> ADP + Orthophosphate + 10-Formyltetrahydrofolate (R00943, EC 6.3.4.3). Catalysed by formate--tetrahydrofolate ligase: FZ934_10575.

Further reactions
Betaine aldehyde => Betaine. Betaine aldehyde + NAD+ + H2O <=> Betaine + NADH + 2 H+ (R02565, EC 1.2.1.8). Catalysed by betaine-aldehyde dehydrogenase: betB (FZ934_02365).
Betaine aldehyde => Betaine. Betaine aldehyde + NADP+ + H2O <=> Betaine + NADPH + 2 H+ (R02566, EC 1.2.1.8). Catalysed by betaine-aldehyde dehydrogenase: betB.
S-Adenosyl-L-homocysteine => L-Homocysteine. S-Adenosyl-L-homocysteine + H2O <=> Adenosine + L-Homocysteine (R00192, EC 3.13.2.1). Catalysed by adenosylhomocysteinase: FZ934_01075, FZ934_16525.
5-Methyltetrahydrofolate <=> Tetrahydrofolate. 5-Methyltetrahydrofolate + L-Homocysteine <=> Tetrahydrofolate + L-Methionine (R00946, EC 2.1.1.13). Catalysed by 5-methyltetrahydrofolate--homocysteine methyltransferase: metH (FZ934_09460).
Tetrahydrofolate <=> 5,10-Methylenetetrahydrofolate. [Protein]-S8-aminomethyldihydrolipoyllysine + Tetrahydrofolate <=> Dihydrolipoylprotein + 5,10-Methylenetetrahydrofolate + Ammonia (R04125, EC 2.1.2.10). Catalysed by glycine cleavage system T protein (aminomethyltransferase): gcvT (FZ934_06985).
5,10-Methylenetetrahydrofolate <=> Dihydrofolate. dUMP + 5,10-Methylenetetrahydrofolate <=> Dihydrofolate + dTMP (R02101, EC 2.1.1.45). Catalysed by thymidylate synthase: FZ934_09025.
Dihydrofolate <=> Tetrahydrofolate. Tetrahydrofolate + NAD+ <=> Dihydrofolate + NADH + H+ (R00936, EC 1.5.1.3). Catalysed by dihydrofolate reductase: FZ934_09020.
Dihydrofolate <=> Tetrahydrofolate. Tetrahydrofolate + NADP+ <=> Dihydrofolate + NADPH + H+ (R00939, EC 1.5.1.3). Catalysed by dihydrofolate reductase: FZ934_09020.
5,10-Methylenetetrahydrofolate => 5-Methyltetrahydrofolate. 5-Methyltetrahydrofolate + NAD+ <=> 5,10-Methylenetetrahydrofolate + NADH + H+ (R07168, EC 1.5.1.54). Catalysed by methylenetetrahydrofolate reductase (NADH): metF (FZ934_09720).
5,10-Methenyltetrahydrofolate => Folinic acid. Folinic acid <=> 5,10-Methenyltetrahydrofolate + H2O (R02300, EC 2.1.2.10). Catalysed by glycine cleavage system T protein (aminomethyltransferase): gcvT.
Folinic acid => 5,10-Methenyltetrahydrofolate. ATP + Folinic acid + H+ <=> ADP + Orthophosphate + 5,10-Methenyltetrahydrofolate (R02301, EC 6.3.3.2). Catalysed by 5-formyltetrahydrofolate cyclo-ligase: FZ934_12900.
5,10-Methenyltetrahydrofolate => Tetrahydrofolate. 5'-Phosphoribosylglycinamide + 5,10-Methenyltetrahydrofolate + H2O <=> 5'-Phosphoribosyl-N-formylglycinamide + Tetrahydrofolate (R04326, EC 2.1.2.2). Catalysed by phosphoribosylglycinamide formyltransferase 1: FZ934_03990.
10-Formyltetrahydrofolate => Tetrahydrofolate. 10-Formyltetrahydrofolate + H2O <=> Formate + Tetrahydrofolate (R00944, EC 3.5.1.10). Catalysed by formyltetrahydrofolate deformylase: purU (FZ934_17155), purU (FZ934_26670).
10-Formyltetrahydrofolate <=> Tetrahydrofolate. 10-Formyltetrahydrofolate + 5'-Phosphoribosylglycinamide <=> Tetrahydrofolate + 5'-Phosphoribosyl-N-formylglycinamide (R04325, EC 2.1.2.2). Catalysed by phosphoribosylglycinamide formyltransferase 1: FZ934_03990.
10-Formyltetrahydrofolate <=> Tetrahydrofolate. 10-Formyltetrahydrofolate + 1-(5'-Phosphoribosyl)-5-amino-4-imidazolecarboxamide <=> Tetrahydrofolate + 1-(5'-Phosphoribosyl)-5-formamido-4-imidazolecarboxamide (R04560, EC 2.1.2.3). Catalysed by phosphoribosylaminoimidazolecarboxamide formyltransferase / IMP cyclohydrolase: purH (FZ934_16275).
Folate => Tetrahydrofolate. Tetrahydrofolate + 2 NAD+ <=> Folate + 2 NADH + 2 H+ (R00937, EC 1.5.1.3). Catalysed by dihydrofolate reductase: FZ934_09020.
Folate => Tetrahydrofolate. Tetrahydrofolate + 2 NADP+ <=> Folate + 2 NADPH + 2 H+ (R00940, EC 1.5.1.3). Catalysed by dihydrofolate reductase: FZ934_09020.
Folate <=> Dihydrofolate. Dihydrofolate + NAD+ <=> Folate + NADH + H+ (R02235, EC 1.5.1.3). Catalysed by dihydrofolate reductase: FZ934_09020.
Folate <=> Dihydrofolate. Dihydrofolate + NADP+ <=> Folate + NADPH + H+ (R02236, EC 1.5.1.3). Catalysed by dihydrofolate reductase: FZ934_09020.

Other genes on the map
lpdA (FZ934_06100): dihydrolipoyl dehydrogenase [K00382; EC 1.8.1.4]
FZ934_15085: dihydrolipoyl dehydrogenase [K00382; EC 1.8.1.4]
lpdA (FZ934_27360): dihydrolipoyl dehydrogenase [K00382; EC 1.8.1.4]
gcvH (FZ934_06990): glycine cleavage system protein GcvH [K02437]

Compounds on the reference map, across all species
ATP; S-Adenosyl-L-methionine; S-Adenosyl-L-homocysteine; Glycine; L-Serine; L-Methionine; L-Cysteine; Tetrahydrofolate; Choline; 5,10-Methylenetetrahydrofolate; L-Homocysteine; Adenosine; Sarcosine; 10-Formyltetrahydrofolate; dTMP; dUMP; Dihydrofolate; 5-Methyltetrahydrofolate; 5,10-Methenyltetrahydrofolate; Folate; Betaine aldehyde; 5-Formiminotetrahydrofolate; Betaine; N,N-Dimethylglycine; L-Cystathionine; Folinic acid

The pathway described above: One carbon pool by folate - Rhizobium grahamii
KEGG pathway rgr00670
Class: Metabolism > Metabolism of cofactors and vitamins

Modules complete in this genome
Tetrahydrofolate biosynthesis, GTP => THF (M00126)
C1-unit interconversion, prokaryotes (M00140)

Related pathways
Glycine, serine and threonine metabolism; Cysteine and methionine metabolism; Folate biosynthesis
